Organism: Mus musculus (translated from human by orthology)
Evidence: text mining, prediction, high-throughput screens or automatic expansion of pathway diagrams; not curated as such by hand

Text-mined or predicted regulation:
- Transcription factors without a cited paper, each regulates transcription of [this gene product]: Cebpa, Egr1, Esr1, Ets1, Fos, Foxa1, Gata2, Gata3, Mitf, Spi1, Stat1, Tfap2c [PAZAR, DoRothEA confidence D]; Ctcf [ARACNe-GTEx, PAZAR, DoRothEA confidence D]; Hnf4a [JASPAR, PAZAR, DoRothEA confidence C]; Hoxa9, Terf1 [ReMap, DoRothEA confidence D]

Target: Ppp2r2a
Identifier: Q6P1F6
Protein name: Serine/threonine-protein phosphatase 2A 55 kDa regulatory subunit B alpha isoform